# Protein translocation > nucleus > nucleocytoplasmic transport > nuclear pore complex (NPC) > nuclear basket > nucleoporin (NUP1/NUP136)

Organism: Phyllostachys edulis
Source: MapMan bin assignment (PLAZA 5.0)

Genes assigned to this bin (4):
PH02Gene06686 PH02Gene14991 PH02Gene15192 PH02Gene45351

Identifier: 23.5.1.1.5.3
Parent bin: Protein translocation > nucleus > nucleocytoplasmic transport > nuclear pore complex (NPC) > nuclear basket
